KBase model GCF_000093065.1: Inorganic Ion Transport and Metabolism
Organism: Candidatus Riesia pediculicola USDA
4 reactions.
The model file names no subsystems; reactions are grouped by the subsystem or pathway that their identifiers have in BiGG, VMH, KEGG or MetaCyc, so a group may be only a fragment of its pathway.

reaction | equation | compartment | EC | gene rule | PMID
rxn05195_c0: ATP phosphohydrolase (ferric-ion-transporting) | H2O [cytosol] + ATP [cytosol] + fe3 [extracellular space] -> ADP [cytosol] + Phosphate [cytosol] + H+ [cytosol] + fe3 [cytosol] | several | 3.6.3.30, 7.2.2.e | - | -
rxn13918_c0: Zn2+-exporting ATPase | ADP [cytosol] + Phosphate [cytosol] + Zn2+ [extracellular space] + H+ [cytosol] -> H2O [cytosol] + ATP [cytosol] + Zn2+ [cytosol] | several | 3.6.3.5, 7.2.2.j | - | -
rxn08688_c0: Hydrogen sulfide oxidation | Sulfate + H+ -> 2 O2 + H2S | cytosol | - | - | -
rxn05212_c0: copper uptake | Cu2+ [extracellular space] -> Cu2+ [cytosol] | several | - | - | -